# Protein homeostasis > ubiquitin-proteasome system > ubiquitin-fold protein deconjugation > RUB deconjugation > COP9 signalosome complex > component CSN4

Organism: Fragaria vesca
Source: MapMan bin assignment (PLAZA 5.0)

Genes assigned to this bin (1):
- FvH4_2g40000

Identifier: 19.2.3.3.1.4
Parent bin: Protein homeostasis > ubiquitin-proteasome system > ubiquitin-fold protein deconjugation > RUB deconjugation > COP9 signalosome complex
